Citrate cycle (TCA cycle) - Acinetobacter bouvetii
KEGG pathway abou00020
Organism: Acinetobacter bouvetii (Prokaryotes > Bacteria > other Gammaproteobacteria > Acinetobacter)
The steps and any description are KEGG's general ones. This genome's genes are matched to them by orthology.
Class: Metabolism > Carbohydrate metabolism

[Citrate cycle (TCA cycle, Krebs cycle) (module M00009, complete in this genome)]
1) Acetyl-CoA + Oxaloacetate <=> Citrate. Citrate + CoA <=> Acetyl-CoA + H2O + Oxaloacetate (R00351, EC 2.3.3.1, 2.3.3.5). Catalysed by citrate synthase: gltA (ACBO_23080); 2-methylcitrate synthase: prpC_1 (ACBO_10310), prpC_2 (ACBO_14660).
2) Citrate <=> Isocitrate. Citrate <=> cis-Aconitate + H2O (R01325, EC 4.2.1.3). Catalysed by aconitate hydratase 2 / 2-methylisocitrate dehydratase: acnB (ACBO_18270). Then: Isocitrate <=> cis-Aconitate + H2O (R01900, EC 4.2.1.3). Catalysed by aconitate hydratase 2 / 2-methylisocitrate dehydratase: acnB. Alternatively: Citrate <=> Isocitrate (R01324, EC 4.2.1.3). Catalysed by aconitate hydratase 2 / 2-methylisocitrate dehydratase: acnB.
3) Isocitrate => 2-Oxoglutarate. Isocitrate + NADP+ <=> Oxalosuccinate + NADPH + H+ (R01899, EC 1.1.1.42). Catalysed by isocitrate dehydrogenase: icd2 (ACBO_05590), icd (ACBO_11180). Then: Oxalosuccinate <=> 2-Oxoglutarate + CO2 (R00268, EC 1.1.1.42). Catalysed by isocitrate dehydrogenase: icd2, icd. Alternatively: Isocitrate + NADP+ <=> 2-Oxoglutarate + CO2 + NADPH + H+ (R00267, EC 1.1.1.42). Catalysed by isocitrate dehydrogenase: icd2, icd.
4) 2-Oxoglutarate + Enzyme N6-(lipoyl)lysine => [Dihydrolipoyllysine-residue succinyltransferase] S-succinyldihydrolipoyllysine. 2-Oxoglutarate + Thiamin diphosphate <=> 3-Carboxy-1-hydroxypropyl-ThPP + CO2 (R00621, EC 1.2.4.2). Catalysed by 2-oxoglutarate dehydrogenase E1 component: sucA (ACBO_23030). Then: 3-Carboxy-1-hydroxypropyl-ThPP + Enzyme N6-(lipoyl)lysine <=> [Dihydrolipoyllysine-residue succinyltransferase] S-succinyldihydrolipoyllysine + Thiamin diphosphate (R03316, EC 1.2.4.2). Catalysed by 2-oxoglutarate dehydrogenase E1 component: sucA. Alternatively: 2-Oxoglutarate + Enzyme N6-(lipoyl)lysine <=> [Dihydrolipoyllysine-residue succinyltransferase] S-succinyldihydrolipoyllysine + CO2 (R01700, EC 1.2.4.2). Catalysed by 2-oxoglutarate dehydrogenase E1 component: sucA.
5) [Dihydrolipoyllysine-residue succinyltransferase] S-succinyldihydrolipoyllysine <=> Succinyl-CoA + Enzyme N6-(dihydrolipoyl)lysine. Succinyl-CoA + Enzyme N6-(dihydrolipoyl)lysine <=> CoA + [Dihydrolipoyllysine-residue succinyltransferase] S-succinyldihydrolipoyllysine (R02570, EC 2.3.1.61). Catalysed by 2-oxoglutarate dehydrogenase E2 component (dihydrolipoamide succinyltransferase): sucB (ACBO_23020).
6) Enzyme N6-(dihydrolipoyl)lysine <=> Enzyme N6-(lipoyl)lysine. Enzyme N6-(dihydrolipoyl)lysine + NAD+ <=> Enzyme N6-(lipoyl)lysine + NADH + H+ (R07618, EC 1.8.1.4). Catalysed by dihydrolipoyl dehydrogenase: pdhD (ACBO_04620), lpdG (ACBO_23010).
7) Succinyl-CoA <=> Succinate. ATP + Succinate + CoA <=> ADP + Orthophosphate + Succinyl-CoA (R00405, EC 6.2.1.5). Catalysed by succinyl-CoA synthetase alpha subunit: sucD (ACBO_22990); succinyl-CoA synthetase beta subunit: sucC (ACBO_23000). Alternatively: Succinyl-CoA + Acetate <=> Acetyl-CoA + Succinate (R10343, EC 2.8.3.18). Catalysed by succinyl-CoA:acetate CoA-transferase: cat1_1 (ACBO_16380), cat1_2 (ACBO_28410).
8) Succinate <=> Fumarate. Quinone + Succinate <=> Hydroquinone + Fumarate (R02164, EC 1.3.5.1). Catalysed by succinate dehydrogenase flavoprotein subunit: sdhA (ACBO_23050); succinate dehydrogenase iron-sulfur subunit: sdhB (ACBO_23040); succinate dehydrogenase cytochrome b subunit: sdhC (ACBO_23070); succinate dehydrogenase membrane anchor subunit: sdhD (ACBO_23060).
9) Fumarate <=> (S)-Malate. (S)-Malate <=> Fumarate + H2O (R01082, EC 4.2.1.2). Catalysed by fumarate hydratase, class I: fumA (ACBO_26650); fumarate hydratase, class II: fumC (ACBO_17010).
10) (S)-Malate <=> Oxaloacetate. (S)-Malate + NAD+ <=> Oxaloacetate + NADH + H+ (R00342, EC 1.1.1.37). Catalysed by malate dehydrogenase: mdh (ACBO_04540).

[Pyruvate oxidation, pyruvate => acetyl-CoA (module M00307, complete in this genome)]
1) Pyruvate + Thiamin diphosphate => 2-(alpha-Hydroxyethyl)thiamine diphosphate. Pyruvate + Thiamin diphosphate <=> 2-(alpha-Hydroxyethyl)thiamine diphosphate + CO2 (R00014, EC 1.2.4.1). Catalysed by pyruvate dehydrogenase E1 component: aceE (ACBO_29760).
2) 2-(alpha-Hydroxyethyl)thiamine diphosphate + Enzyme N6-(lipoyl)lysine <=> [Dihydrolipoyllysine-residue acetyltransferase] S-acetyldihydrolipoyllysine + Thiamin diphosphate (R03270, EC 1.2.4.1). Catalysed by pyruvate dehydrogenase E1 component: aceE.
3) [Dihydrolipoyllysine-residue acetyltransferase] S-acetyldihydrolipoyllysine <=> Acetyl-CoA + Enzyme N6-(dihydrolipoyl)lysine. Acetyl-CoA + Enzyme N6-(dihydrolipoyl)lysine <=> CoA + [Dihydrolipoyllysine-residue acetyltransferase] S-acetyldihydrolipoyllysine (R02569, EC 2.3.1.12). Catalysed by pyruvate dehydrogenase E2 component (dihydrolipoyllysine-residue acetyltransferase): aceF (ACBO_29750).
* Alternative to steps 1-3: Pyruvate => Acetyl-CoA. Pyruvate + CoA + NAD+ <=> Acetyl-CoA + CO2 + NADH + H+ (R00209, EC 1.2.1.104). Catalysed by pyruvate dehydrogenase E1 component: aceE; dihydrolipoyl dehydrogenase: pdhD, lpdG; pyruvate dehydrogenase E2 component (dihydrolipoyllysine-residue acetyltransferase): aceF.
4) Enzyme N6-(dihydrolipoyl)lysine <=> Enzyme N6-(lipoyl)lysine. Reaction R07618 (pdhD, lpdG), as in step 6 of module M00009.

[Further reactions]
* Oxaloacetate => Phosphoenolpyruvate. GTP + Oxaloacetate <=> GDP + Phosphoenolpyruvate + CO2 (R00431, EC 4.1.1.32). Catalysed by phosphoenolpyruvate carboxykinase (GTP): pckG (ACBO_22690).
* Oxaloacetate => Phosphoenolpyruvate. ITP + Oxaloacetate <=> IDP + Phosphoenolpyruvate + CO2 (R00726, EC 4.1.1.32). Catalysed by phosphoenolpyruvate carboxykinase (GTP): pckG.

[Modules complete in this genome]
* Citrate cycle, first carbon oxidation, oxaloacetate => 2-oxoglutarate (M00010)
* Citrate cycle, second carbon oxidation, 2-oxoglutarate => oxaloacetate (M00011)
* Gluconeogenesis, oxaloacetate => fructose-6P (M00003)
* Citrate cycle (TCA cycle, Krebs cycle) (M00009)
* Pyruvate oxidation, pyruvate => acetyl-CoA (M00307)
* Methylcitrate cycle (M00982)
